Organism: Marchantia polymorpha
Source: MapMan bin assignment (MapMan store resource 538)

Subgroup 1 (5):
mapoly0002s0217, mapoly0031s0145, mapoly0071s0016, mapoly0126s0019, mapoly0173s0011

Subgroup 2 (1):
mapoly0006s0141

Subgroup 3 (1):
mapoly0141s0033

Subgroup 4 (1):
mapoly0083s0062

MapMan bin: Protein homeostasis > protein quality control > Hsp90 chaperone system
Identifier: 19.1.6
Parent bin: Protein homeostasis > protein quality control
Child terms with annotated genes: Protein homeostasis > protein quality control > Hsp90 chaperone system > chaperone (Hsp90) (5); Protein homeostasis > protein quality control > Hsp90 chaperone system > Hsp90-co-chaperone (P23) (1); Protein homeostasis > protein quality control > Hsp90 chaperone system > Hsp90-co-chaperone (SGT1) (1); Protein homeostasis > protein quality control > Hsp90 chaperone system > Hsp90/Hsp70-co-chaperone (HOP) (1)
